Organism: Miscanthus sinensis
Source: MapMan bin assignment (PLAZA 5.0)

Genes assigned to this bin (2):
- Misin17G089400
- Misin16G085500

MapMan bin: Protein translocation > endoplasmic reticulum > co-translational insertion system > accessory component Sec63
Identifier: 23.3.1.5
Parent bin: Protein translocation > endoplasmic reticulum > co-translational insertion system
